# Embolism

Organism: Mus musculus
Source: Rat Genome Database disease ontology annotations
Evidence codes: ISO sequence orthology

Blocking of a blood vessel by an embolus which can be a blood clot or other undissolved material in the blood stream.

Genes annotated directly (5):
- Gp1ba (glycoprotein 1b, alpha polypeptide): susceptibility, ISO PMID:23611001
- Mmp14 (matrix metallopeptidase 14 (membrane-inserted)): ISO PMID:15920147
- Mmp2 (matrix metallopeptidase 2): ISO PMID:15920147
- Mmp9 (matrix metallopeptidase 9): ISO PMID:16720380
- Plat (plasminogen activator, tissue): ISO from CTD PMID:16148626

Further genes annotated to more specific terms (47):
Mertk Cat F3 Proc Htr4 Ccn2 Gc F13a1 Sptlc1 Pros1 Fto Serpine1 F5 Serpinc1 Cftr Fga Epo Fgb Serpinf2 Ccl2 Selenon Dnase1l3 Col4a1 Klkb1 Eif2s3x
Hrg Mfn2 Cx3cr1 Smarcal1 Cx3cl1 Hp Edn1 Mthfr Kcna1 Nppb Bhmt Thbd Fgg Nos3 Dab2ip Tbxa2r Plau Vcam1 Tbxas1 F2 Mybpc3 Xdh

Identifier: DOID:9002522
Synonyms: Embolisms; Embolus
Parent terms: is a Embolism and Thrombosis
Child terms with annotated genes: Fat Embolism (2); pulmonary embolism (50)
